EMBL GEMs Bacillus psychrosaccharolyticus ATCC 23296: Pyrimidine metabolism
Organism: Bacillus psychrosaccharolyticus ATCC 23296
4 reactions and 3 genes.
The model file names no subsystems; reactions are grouped by the subsystem or pathway that their identifiers have in BiGG, VMH, KEGG or MetaCyc, so a group may be only a fragment of its pathway.

1. DCMP deaminase, EC 3.5.4.12
   DCMP + H+ + H2O <=> DUMP + Ammonium  (cytosol)
   Genes: WP_040373867.1

2. Pyrimidine-nucleoside phosphorylase (cytosine), EC 2.4.2.2
   Cytosine + Alpha-D-Ribose 1-phosphate => Cytidine + Phosphate  (cytosol)
   Genes: WP_040375293.1

3. ITP:cytidine 5'-phosphotransferase, EC 2.7.1.48
   Cytidine + ITP => CMP + H+ + IDP  (cytosol)
   Genes: WP_040376062.1

4. Uridine kinase (ITP:Uridine), EC 2.7.1.48
   ITP + Uridine => H+ + IDP + UMP  (cytosol)
   Genes: WP_040376062.1

Genes: WP_040373867.1, WP_040376062.1, WP_040375293.1